Organism: Olea europaea var. sylvestris
Source: Oeuropaea_sylvestrisCyc enzyme list, placed on PMN pathways by enzyme name (computationally predicted pathway/genome database)

Steps:
1. UDP-α-D-galactose + myo-inositol => H+ + galactinol + UDP (EC 2.4.1.123)
   no enzyme is linked to this step in the database
2. galactinol + sucrose => myo-inositol + raffinose (EC 2.4.1.82)
   enzyme: raffinose synthase, encoded by Oeu008138.1, Oeu055965.1, Oeu052178.1, Oeu000513.1, Oeu031895.2, Oeu038256.1, Oeu063469.1, Oeu000817.1, Oeu033147.3, Oeu057058.1, Oeu008923.1, Oeu024711.1, Oeu032994.1, Oeu023462.1, Oeu054617.1, Oeu032453.1, Oeu031378.1
3. galactinol + raffinose => myo-inositol + stachyose (EC 2.4.1.67)
   no enzyme is linked to this step in the database

Genes (17): Oeu008138.1, Oeu055965.1, Oeu052178.1, Oeu000513.1, Oeu031895.2, Oeu038256.1, Oeu063469.1, Oeu000817.1, Oeu033147.3, Oeu057058.1, Oeu008923.1, Oeu024711.1, Oeu032994.1, Oeu023462.1, Oeu054617.1, Oeu032453.1, Oeu031378.1

The pathway described above is: stachyose biosynthesis

Identifier: PWY-5337
Synonyms: raffinose biosynthesis
Pathway class: Oligosaccharide Biosynthesis
Evidence in the reference record: experimental
References: PMID 10334866, 11115877, 11846875, 15474032

Summary (from the reference record of this pathway):
General Information: Stachyose and raffinose are two members of the so-called 'raffinose series' of sucrosyl oligosaccharides (also known as raffinose family oligosaccharides, RFOs). Sucrosyl oligosaccharides represent a large portion of primary oligosaccharides in plants (defined as oligosaccharides synthesized by the action of a glycosyl transferase that mediates the transfer of a glycopyranosyl residue to either the glucopyranosyl or fructofuranosyl moiety of sucrose. They are differentiated from secondary oligosaccharides which are generated by the hydrolysis of higher oligosaccharides, polysaccharides or heterosides. For review, see ). Members of the raffinose series occur at least in traces in each plant family; it is one of the most widespread sucrosyl oligosaccharide series in flowering plants and might even be ubiquitous (see for review). This series comprises raffinose, stachyose, verbascose,ajugose (see also ajugose biosynthesis I (galactinol-dependent)) as well as several other compounds with a higher degree of polymerization (DP; the highest is a nonasaccharide; none of these higher-DP oligosaccharides in the series have not yet been named). The sugars of this series consist of α1,6-linked chains of D-galactose attached to the 6-glucosyl position of sucrose. They are synthesized in leaves, roots and tubers. Raffinose is usually found in all parts of the plants including seeds, unless another sucrosyl oligosaccharide series prevails. Stachyose is often the main oligosaccharide in storage organs although variations occur between species. Functionally, these soluble carbohydrates are used for carbon transport and storage by the plant, although they have also been reported as possibly acting as protective agents during maturation of drying seeds and during cold stress [PMID 12223781, 11115899]. Sugars of this series have long been considered as undesirable non-digestible factors that promote flatulence. Recently, however, it has been suggested that they might have beneficial effects on the gut microflora. Moreover, they have been suggested for non-food applications (organ preservation) [PMID 11308150]. Enzymes of the pathway: The first step of the biosynthesis starts with the formation of the unusual galactosyl donor galactinol. The enzyme allowing the formation of this compound is galactinol synthase, which catalyzes the transfer of a galactosyl residue from UDP-galactose onto myo-inositol [UDP-galactose:myo-inositol (1-α-D) galactosyltransferase]. Several enzymes with this activity have been characterized and purified. The only known function of galactinol is in the biosynthesis of RFOs; it has therefore been postulated that galactinol synthase might be the committed and regulatory step for the synthesis of these compounds. The following step consists in the transfer of galactosyl units from galactinol to sucrose to form raffinose, the first RFO of the series. The enzyme catalyzing this reaction is known as raffinose synthase (galactinol:sucrose 6-galactosyltransferase). Stachyose is formed by the additional incorporation of a galactosyl unit to raffinose by a stachyose synthase (galactinol:raffinose 6-galactosyltransferase).
